# Ubiquinone and other terpenoid-quinone biosynthesis - Stenotrophomonas indicatrix
KEGG pathway sinc00130
Organism: Stenotrophomonas indicatrix (Prokaryotes > Bacteria > other Gammaproteobacteria > Stenotrophomonas)
Derived from the reference map by orthology, which does not show that the pathway is active here.
Class: Metabolism > Metabolism of cofactors and vitamins

## Ubiquinone biosynthesis, prokaryotes, chorismate (+ polyprenyl-PP) => ubiquinol (module M00117, partly present)
1) Chorismate <=> 4-Hydroxybenzoate. Reaction R01302. No gene is listed for this step.
2) 4-Hydroxybenzoate + all-trans-Polyprenyl diphosphate => 4-Hydroxy-3-polyprenylbenzoate. all-trans-Polyprenyl diphosphate + 4-Hydroxybenzoate <=> 4-Hydroxy-3-polyprenylbenzoate + Diphosphate (R05000, EC 2.5.1.39). Catalysed by 4-hydroxybenzoate polyprenyltransferase: ubiA (DAIF1_39540).
3) 4-Hydroxy-3-polyprenylbenzoate => 2-Polyprenylphenol. Reaction R04985. No gene is listed for this step.
4) 2-Polyprenylphenol => 2-Polyprenyl-6-hydroxyphenol. Reaction R08768. No gene is listed for this step.
5) 2-Polyprenyl-6-hydroxyphenol => 2-Polyprenyl-6-methoxyphenol. 2-Polyprenyl-6-hydroxyphenol + S-Adenosyl-L-methionine <=> 2-Polyprenyl-6-methoxyphenol + S-Adenosyl-L-homocysteine (R08769, EC 2.1.1.222). Catalysed by 2-polyprenyl-6-hydroxyphenyl methylase / 3-demethylubiquinone-9 3-methyltransferase: ubiG (DAIF1_28430).
6) 2-Polyprenyl-6-methoxyphenol => 2-Methoxy-6-all-trans-polyprenyl-1,4-benzoquinol. 2-Polyprenyl-6-methoxyphenol + Oxygen <=> 2-Methoxy-6-all-trans-polyprenyl-1,4-benzoquinol + H2O (R12658, EC 1.14.13.-). Catalysed by 2-octaprenyl-6-methoxyphenol hydroxylase: ubiH_1 (DAIF1_07350).
7) 2-Methoxy-6-all-trans-polyprenyl-1,4-benzoquinol => 5-Methoxy-2-methyl-3-(all-trans-polyprenyl)benzene-1,4-diol. S-Adenosyl-L-methionine + 2-Methoxy-6-all-trans-polyprenyl-1,4-benzoquinol <=> S-Adenosyl-L-homocysteine + 5-Methoxy-2-methyl-3-(all-trans-polyprenyl)benzene-1,4-diol (R09737, EC 2.1.1.201). Catalysed by demethylmenaquinone methyltransferase / 2-methoxy-6-polyprenyl-1,4-benzoquinol methylase: ubiE_5 (DAIF1_35860).
8) 5-Methoxy-2-methyl-3-(all-trans-polyprenyl)benzene-1,4-diol => 3-Demethylubiquinol. 5-Methoxy-2-methyl-3-(all-trans-polyprenyl)benzene-1,4-diol + Reduced acceptor + Oxygen <=> 3-Demethylubiquinol + Acceptor + H2O (R12067, EC 1.14.99.60). Catalysed by 3-demethoxyubiquinol 3-hydroxylase: ubiF (DAIF1_07360); 3-demethoxyubiquinol 3-hydroxylase: coq7 (DAIF1_38390).
9) 3-Demethylubiquinol => Ubiquinol. S-Adenosyl-L-methionine + 3-Demethylubiquinol <=> S-Adenosyl-L-homocysteine + Ubiquinol (R12657, EC 2.1.1.64). Catalysed by 2-polyprenyl-6-hydroxyphenyl methylase / 3-demethylubiquinone-9 3-methyltransferase: ubiG.

## Further reactions
* Chorismate <=> Isochorismate (R01717, EC 5.4.4.2). Catalysed by isochorismate synthase: dhbC (DAIF1_24200).
* 1,4-Dihydroxy-2-naphthoyl-CoA => 1,4-Dihydroxy-2-naphthoate. 1,4-Dihydroxy-2-naphthoyl-CoA + H2O <=> 1,4-Dihydroxy-2-naphthoate + CoA (R07262, EC 3.1.2.28). Catalysed by 1,4-dihydroxy-2-naphthoyl-CoA hydrolase: DAIF1_01100.
* Demethylmenaquinol => Menaquinol. Demethylmenaquinol + S-Adenosyl-L-methionine <=> Menaquinol + S-Adenosyl-L-homocysteine (R09736, EC 2.1.1.163). Catalysed by demethylmenaquinone methyltransferase / 2-methoxy-6-polyprenyl-1,4-benzoquinol methylase: ubiE_5.
* Phylloquinone => Phylloquinol. Phylloquinone + NADH + H+ <=> Phylloquinol + NAD+ (R03816, EC 1.6.5.2). Catalysed by NAD(P)H dehydrogenase (quinone): kefG (DAIF1_18800), DAIF1_19790, kefF (DAIF1_37710); NAD(P)H dehydrogenase (quinone): DAIF1_07720.
* Links 2-Polyprenyl-3-methyl-6-methoxy-1,4-benzoquinone and 2-Polyprenyl-3-methyl-5-hydroxy-6-methoxy-1,4-benzoquinone. 2-Polyprenyl-3-methyl-6-methoxy-1,4-benzoquinone + Reduced acceptor + Oxygen <=> 2-Polyprenyl-3-methyl-5-hydroxy-6-methoxy-1,4-benzoquinone + Acceptor + H2O (R08775, EC 1.14.13.-). Catalysed by 3-demethoxyubiquinol 3-hydroxylase: ubiF; 3-demethoxyubiquinol 3-hydroxylase: coq7.
* Menaquinone => Menaquinol. Menaquinone + H+ + NADH <=> Menaquinol + NAD+ (R02964, EC 1.6.5.2). Catalysed by NAD(P)H dehydrogenase (quinone): kefG, DAIF1_19790, kefF; NAD(P)H dehydrogenase (quinone): DAIF1_07720.
* 3-(4-Hydroxyphenyl)pyruvate => Homogentisate. 3-(4-Hydroxyphenyl)pyruvate + Oxygen <=> Homogentisate + CO2 (R02521, EC 1.13.11.27). Catalysed by 4-hydroxyphenylpyruvate dioxygenase: hpd (DAIF1_38690).
* 2-Polyprenyl-6-methoxyphenol + Oxygen <=> 2-Polyprenyl-6-methoxy-1,4-benzoquinone + H2O (R08773, EC 1.14.13.-). Catalysed by 2-octaprenyl-6-methoxyphenol hydroxylase: ubiH_1.
* 2-Polyprenyl-6-methoxy-1,4-benzoquinone + S-Adenosyl-L-methionine <=> 2-Polyprenyl-3-methyl-6-methoxy-1,4-benzoquinone + S-Adenosyl-L-homocysteine (R08774). Catalysed by demethylmenaquinone methyltransferase / 2-methoxy-6-polyprenyl-1,4-benzoquinol methylase: ubiE_5.
